Organism: Callithrix jacchus

Ligands in cell-cell communication lists:
1. PDYN: listed by ConnectomeDB2025; inferred from the human pair; PMID 9689128
2. PENK: listed by ConnectomeDB2025; inferred from the human pair; PMID 9689128
3. POMC: listed by ConnectomeDB2025; inferred from the human pair; PMID 39009835

Receptor: OPRM1